MapMan bin: Redox homeostasis > thiol-based redox regulation > peroxiredoxin activities > typical 2-Cys peroxiredoxin (2-CysPrx)
Species: Trifolium pratense
Database: MapMan bin assignment (PLAZA 5.0)
Identifier: 10.4.2.1
Parent bin: Redox homeostasis > thiol-based redox regulation > peroxiredoxin activities

Genes assigned to this bin (2):
- TPR.G23339
- TPR.G23563
